# RNA processing > pre-mRNA splicing > U2-type-intron-specific major spliceosome > U5 small nuclear ribonucleoprotein particle (snRNP)

Organism: Physcomitrium patens
Source: MapMan bin assignment (PLAZA 5.0)

RNA processing > pre-mRNA splicing > U2-type-intron-specific major spliceosome > U5 small nuclear ribonucleoprotein particle (snRNP) > protein factor (U5-15kDa/YLS8) (1):
LOC112288093

RNA processing > pre-mRNA splicing > U2-type-intron-specific major spliceosome > U5 small nuclear ribonucleoprotein particle (snRNP) > protein factor (SNU114/U5-116kDa) (2):
LOC112278359 LOC112283928

RNA processing > pre-mRNA splicing > U2-type-intron-specific major spliceosome > U5 small nuclear ribonucleoprotein particle (snRNP) > protein factor (snRNP40/U5-40kDa) (2):
- LOC112284065 (uncharacterized LOC112284065)
- LOC112281989 (uncharacterized LOC112281989)

RNA processing > pre-mRNA splicing > U2-type-intron-specific major spliceosome > U5 small nuclear ribonucleoprotein particle (snRNP) > protein factor (PRPF8/SUS2) (2):
LOC112276520, LOC112285974

RNA processing > pre-mRNA splicing > U2-type-intron-specific major spliceosome > U5 small nuclear ribonucleoprotein particle (snRNP) > protein factor (PRPF6/PRP1/STA1) (2):
- LOC112276960 (protein STABILIZED1)
- LOC112285863 (protein STABILIZED1)

Identifier: 16.2.1.4
Parent bin: RNA processing > pre-mRNA splicing > U2-type-intron-specific major spliceosome
Child terms with annotated genes: RNA processing > pre-mRNA splicing > U2-type-intron-specific major spliceosome > U5 small nuclear ribonucleoprotein particle (snRNP) > protein factor (U5-15kDa/YLS8) (1); RNA processing > pre-mRNA splicing > U2-type-intron-specific major spliceosome > U5 small nuclear ribonucleoprotein particle (snRNP) > protein factor (SNU114/U5-116kDa) (2); RNA processing > pre-mRNA splicing > U2-type-intron-specific major spliceosome > U5 small nuclear ribonucleoprotein particle (snRNP) > protein factor (snRNP40/U5-40kDa) (2); RNA processing > pre-mRNA splicing > U2-type-intron-specific major spliceosome > U5 small nuclear ribonucleoprotein particle (snRNP) > protein factor (PRPF8/SUS2) (2); RNA processing > pre-mRNA splicing > U2-type-intron-specific major spliceosome > U5 small nuclear ribonucleoprotein particle (snRNP) > protein factor (PRPF6/PRP1/STA1) (2)
